Organism: Phyllostachys edulis
Source: MapMan bin assignment (PLAZA 5.0)

Genes assigned to this bin (5):
PH02Gene13262, PH02Gene14910, PH02Gene34229, PH02Gene36069, PH02Gene48976

MapMan bin: Vesicle trafficking > post-Golgi trafficking > vacuolar protein sorting > storage vacuole sorting receptor (RMR)
Identifier: 22.3.3.2
Parent bin: Vesicle trafficking > post-Golgi trafficking > vacuolar protein sorting
